# Phytohormone action > signalling peptides > CRP (cysteine-rich-peptide) category > EC1-peptide activity

Organism: Zoysia japonica ssp. nagirizaki
Source: MapMan bin assignment (PLAZA 5.0)

Phytohormone action > signalling peptides > CRP (cysteine-rich-peptide) category > EC1-peptide activity > EC1-precursor polypeptide (4):
- Zjn_sc00003.1.g03510.1.sm.mk
- Zjn_sc00097.1.g01030.1.am.mk
- Zjn_sc00002.1.g04930.1.sm.mk
- Zjn_sc00028.1.g01600.1.am.mk

Identifier: 11.10.2.5
Parent bin: Phytohormone action > signalling peptides > CRP (cysteine-rich-peptide) category
Child terms with annotated genes: Phytohormone action > signalling peptides > CRP (cysteine-rich-peptide) category > EC1-peptide activity > EC1-precursor polypeptide (4)
